Organism: Durio zibethinus
Source: MapMan bin assignment (PLAZA 5.0)

Genes assigned to this bin (5):
Duzib187G0464, Duzib147G0826, Duzib084G0339, Duzib205G1969, Duzib264G0778

MapMan bin: Protein translocation > endoplasmic reticulum > co-translational insertion system > Sec61 subcomplex > subunit gamma
Identifier: 23.3.1.3.3
Parent bin: Protein translocation > endoplasmic reticulum > co-translational insertion system > Sec61 subcomplex
